Organism: Limimaricola cinnabarinus LL-001. Proteins placed by automatic annotation (unreviewed entries).

Member: anhydro-N-acetylmuramic acid kinase (EC 2.7.1.170). Genes: anmK (MBELCI_2593, U2YMT2)
  1,6-anhydro-N-acetyl-beta-muramate + ATP + H2O = N-acetyl-D-muramate 6-phosphate + ADP + H(+) [RHEA:24952]

Pathway: 1,6-anhydro-N-acetylmuramate degradation (amino-sugar metabolism) in Limimaricola cinnabarinus LL-001.
